Organism: Chenopodium quinoa
Source: MapMan bin assignment (PLAZA 5.0)

Genes assigned to this bin (73):
- LOC110690700 (transcription termination factor MTERF9, chloroplastic-like)
- LOC110738902 (transcription termination factor MTERF8, chloroplastic-like)
- LOC110682184 (transcription termination factor MTERF6, chloroplastic/mitochondrial-like)
- LOC110711680 (uncharacterized LOC110711680)
- AUR62006410
- LOC110732297 (transcription termination factor MTEF1, chloroplastic-like)
- LOC110690687 (trans-resveratrol di-O-methyltransferase-like)
- AUR62039653
- AUR62041195
- AUR62032445
- LOC110698464 (transcription termination factor MTERF2, chloroplastic-like)
- LOC110690702 (uncharacterized LOC110690702)
- AUR62006412
- AUR62041644
- AUR62016738
- LOC110731277 (uncharacterized LOC110731277)
- AUR62014296
- AUR62029736
- AUR62016730
- AUR62006269
- AUR62040658
- AUR62024774
- AUR62044744
- LOC110724582 (transcription termination factor MTERF2, chloroplastic-like)
- AUR62022324
- AUR62021530
- LOC110725262 (uncharacterized LOC110725262)
- LOC110731288 (uncharacterized LOC110731288)
- AUR62029742
- LOC110714873 (uncharacterized LOC110714873)
- AUR62041650
- AUR62011331
- LOC110706556 (uncharacterized LOC110706556)
- LOC110690699 (uncharacterized LOC110690699)
- AUR62023431
- LOC110736221 (transcription termination factor MTERF2, chloroplastic-like)
- AUR62029733
- AUR62029734
- AUR62029758
- AUR62024319
- AUR62037039
- LOC110728512 (transcription termination factor MTEF1, chloroplastic-like)
- LOC110727654 (transcription termination factor MTERF9, chloroplastic-like)
- AUR62032474
- LOC110714343 (uncharacterized LOC110714343)
- AUR62012057
- LOC110722762 (transcription termination factor MTEF1, chloroplastic-like)
- LOC110700657 (uncharacterized LOC110700657)
- LOC110690781 (uncharacterized LOC110690781)
- AUR62018050
- AUR62012663
- AUR62006007
- AUR62006409
- AUR62043070
- AUR62010216
- LOC110721515 (transcription termination factor MTEF18, mitochondrial-like)
- AUR62019303
- LOC110709633 (uncharacterized LOC110709633)
- AUR62006414
- AUR62006413
- AUR62006402
- AUR62034384
- AUR62006392
- LOC110706955 (transcription termination factor MTERF9, chloroplastic)
- LOC110690701 (transcription termination factor MTERF9, chloroplastic-like)
- AUR62029775
- AUR62043406
- AUR62021991
- LOC110731230 (transcription termination factor MTERF9, chloroplastic-like)
- AUR62002686
- AUR62006400
- AUR62006401
- AUR62029744

MapMan bin: RNA biosynthesis > organelle machinery > transcriptional regulation > transcription factor (mTERF)
Identifier: 15.6.2.2
Parent bin: RNA biosynthesis > organelle machinery > transcriptional regulation
